# Protein biosynthesis > ribosome biogenesis > small ribosomal subunit (SSU) > SSU processome > pre-40S ribosomal subunit nuclear assembly > assembly factor (ENP1)

Organism: Oropetium thomaeum
Source: MapMan bin assignment (PLAZA 5.0)

Genes assigned to this bin (1):
- Ot_Chr6_g02105

Identifier: 17.1.3.2.1.5
Parent bin: Protein biosynthesis > ribosome biogenesis > small ribosomal subunit (SSU) > SSU processome > pre-40S ribosomal subunit nuclear assembly
